Organism: Roseinatronobacter bogoriensis subsp. barguzinensis. Proteins placed by automatic annotation (unreviewed entries).

Sub-pathway: GMP from guanine
Step 1 of 1: hypoxanthine phosphoribosyltransferase (EC 2.4.2.8); xanthine phosphoribosyltransferase (EC 2.4.2.22). Genes: gpt (BG454_12520, A0A2K8KAT6)
  IMP + diphosphate = hypoxanthine + 5-phospho-alpha-D-ribose 1-diphosphate [RHEA:17973]
  GMP + diphosphate = guanine + 5-phospho-alpha-D-ribose 1-diphosphate [RHEA:25424]
  XMP + diphosphate = xanthine + 5-phospho-alpha-D-ribose 1-diphosphate [RHEA:10800]

Pathway: GMP biosynthesis via salvage pathway (purine metabolism) in Roseinatronobacter bogoriensis subsp. barguzinensis.
